# Inositol phosphate metabolism - Neorickettsia helminthoeca
KEGG pathway nhm00562
Organism: Neorickettsia helminthoeca (Prokaryotes > Bacteria > Alphaproteobacteria > Neorickettsia)
Projected from a reference pathway through KEGG orthologs, so not all of it need apply to this organism.
Only part of this genome's gene assignments is listed here.
Class: Metabolism > Carbohydrate metabolism

Reactions:
- 1D-myo-Inositol 3-phosphate => myo-Inositol. 1D-myo-Inositol 3-phosphate + H2O <=> myo-Inositol + Orthophosphate (R01187, EC 3.1.3.25). Catalysed by myo-inositol-1(or 4)-monophosphatase: NHE_0759.
- Inositol 1-phosphate => myo-Inositol. Inositol 1-phosphate + H2O <=> myo-Inositol + Orthophosphate (R01185, EC 3.1.3.25). Catalysed by myo-inositol-1(or 4)-monophosphatase: NHE_0759.
- Glycerone phosphate => D-Glyceraldehyde 3-phosphate. D-Glyceraldehyde 3-phosphate <=> Glycerone phosphate (R01015, EC 5.3.1.1). Catalysed by triosephosphate isomerase (TIM): tpiA (NHE_0236).
- myo-Inositol 4-phosphate => myo-Inositol. myo-Inositol 4-phosphate + H2O <=> myo-Inositol + Orthophosphate (R01186, EC 3.1.3.25). Catalysed by myo-inositol-1(or 4)-monophosphatase: NHE_0759.
